Organism: Salvia bowleyana
Source: MapMan bin assignment (PLAZA 5.0)

Component (10):
SalBow1G5471, SalBow2G1059, SalBow2G3136, SalBow3G1415, SalBow3G4190, SalBow4G0707, SalBow5G1012, SalBow6G3723, SalBow6G6588, SalBow8G5453

Cofactor component (3):
SalBow2G0299, SalBow3G0521, SalBow3G2960

MapMan bin: RNA biosynthesis > transcriptional regulation > GRF-GIF transcription factor complex
Identifier: 15.5.50
Parent bin: RNA biosynthesis > transcriptional regulation
Child terms with annotated genes: RNA biosynthesis > transcriptional regulation > GRF-GIF transcription factor complex > component GRF (10); RNA biosynthesis > transcriptional regulation > GRF-GIF transcription factor complex > cofactor component GIF (3)
